Organism: Shimwellia blattae DSM 4481 = NBRC 105725. Proteins placed by automatic annotation (unreviewed entries).

Sub-pathway: 4-aminobutanal from putrescine (transaminase route)
Step 1 of 1: diamine transaminase (EC 2.6.1.29); putrescine--2-oxoglutarate transaminase (EC 2.6.1.82). Genes: ygjG (EBL_c04700, I2B4Z2)
  cadaverine + 2-oxoglutarate = 5-aminopentanal + L-glutamate [RHEA:61624]
  an alkane-alpha,omega-diamine + 2-oxoglutarate = an omega-aminoaldehyde + L-glutamate [RHEA:18217]
  putrescine + 2-oxoglutarate = 1-pyrroline + L-glutamate + H2O [RHEA:12268]

Sub-pathway: 4-aminobutanoate from 4-aminobutanal
Step 1 of 1: aminobutyraldehyde dehydrogenase (EC 1.2.1.19). Genes: ydcW (EBL_c20140, I2B9A1)
  4-aminobutanal + NAD(+) + H2O = 4-aminobutanoate + NADH + 2 H(+) [RHEA:19105]
  5-aminopentanal + NAD(+) + H2O = 5-aminopentanoate + NADH + 2 H(+) [RHEA:61632]

Pathway: putrescine degradation (amine and polyamine degradation) in Shimwellia blattae DSM 4481 = NBRC 105725.
